# Nucleotide excision repair - Nonlabens ponticola
KEGG pathway noj03420
Organism: Nonlabens ponticola (Prokaryotes > Bacteria > Bacteroidota > Nonlabens)
The steps and any description are KEGG's general ones. This genome's genes are matched to them by orthology.
Only part of this genome's gene assignments is listed here.
Class: Genetic Information Processing > Replication and repair

Genes
- ligA (EJ995_07105): DNA ligase (NAD+) [K01972; EC 6.5.1.2]
- polA (EJ995_01250): DNA polymerase I [K02335; EC 2.7.7.7]
- uvrA (EJ995_07220): excinuclease ABC subunit A [K03701]
- uvrA (EJ995_09735): excinuclease ABC subunit A [K03701]
- uvrB (EJ995_09875): excinuclease ABC subunit B [K03702]
- uvrC (EJ995_03840): excinuclease ABC subunit C [K03703]
- mfd (EJ995_03785): transcription-repair coupling factor (superfamily II helicase) [K03723; EC 5.6.2.4]
